Gut microbiome atlas model msp_1428: Glycerophospholipid metabolism
Organism: unclassified Lachnospiraceae (metagenomic species pangenome msp_1428)
9 reactions.
The model file names no subsystems; reactions are grouped by the subsystem or pathway that their identifiers have in BiGG, VMH, KEGG or MetaCyc, so a group may be only a fragment of its pathway.

1. sn-Glycerol-3-phosphate:NADP+ 2-oxidoreductase (rxn00612), EC 1.1.1.261, 1.1.1.94
   NADPH + H+ + Glycerone-phosphate -> NADP + Glycerol-3-phosphate  (cytosol)

2. CTP:sn-glycerol-3-phosphate cytidylyltransferase (rxn00621), EC 2.7.7.39
   CTP + Glycerol-3-phosphate <-> PPi + CDPglycerol  (cytosol)

3. CDPdiacylglycerol:sn-glycerol-3-phosphate 3-phosphatidyltransferase (rxn06045), EC 2.7.8.5
   Glycerol-3-phosphate + CDP-diacylglycerol -> CMP + Phosphatidylglycerophosphate  (cytosol)

4. Phosphatidylglycerophosphate phosphohydrolase (rxn06080), EC 3.1.3.27
   H2O + Phosphatidylglycerophosphate -> Phosphate + H+ + Phosphatidylglycerol  (cytosol)

5. rxn06081, EC 2.7.8.-
   CDP-diacylglycerol + Phosphatidylglycerol -> CMP + Cardiolipin  (cytosol)

6. cardiolipin synthase (rxn07267), EC 2.7.8.-
   2 Phosphatidylglycerol <-> Glycerol + Cardiolipin  (cytosol)

7. sn-Glycero-3-phosphocholine glycerophosphohydrolase (rxn00758), EC 3.1.4.2, 3.1.4.46
   H2O + Glycerophosphocholine -> Glycerol-3-phosphate + Choline  (cytosol)

8. sn-Glycero-3-phosphoethanolamine glycerophosphohydrolase (rxn01073), EC 3.1.4.2, 3.1.4.46
   H2O + Glycerophosphoethanolamine -> Glycerol-3-phosphate + Aminoethanol  (cytosol)

9. CTP:choline-phosphate cytidylyltransferase (rxn01380), EC 2.7.7.15
   CTP + Phosphocholine <-> PPi + CDPcholine  (cytosol)